Pathway: Benzoate degradation - Arthrobacter woluwensis
KEGG pathway aww00362
Organism: Arthrobacter woluwensis (Prokaryotes > Bacteria > Actinomycetota > Arthrobacter)
Projected from a reference pathway through KEGG orthologs, so not all of it need apply to this organism.
Only part of this genome's gene assignments is listed here.
Class: Metabolism > Xenobiotics biodegradation and metabolism

[Reactions]
- 2-Oxo-2,3-dihydrofuran-5-acetate => 3-Oxoadipate. 2-Oxo-2,3-dihydrofuran-5-acetate + H2O <=> 3-Oxoadipate (R02991, EC 3.1.1.24). Catalysed by 3-oxoadipate enol-lactonase / 4-carboxymuconolactone decarboxylase: G8758_12060.
- 3-Oxoadipyl-CoA => Succinyl-CoA + Acetyl-CoA. Succinyl-CoA + Acetyl-CoA <=> CoA + 3-Oxoadipyl-CoA (R00829, EC 2.3.1.16). Catalysed by acetyl-CoA acyltransferase: G8758_05730.
- 3,4-Dihydroxybenzoate => 3-Carboxy-cis,cis-muconate. 3,4-Dihydroxybenzoate + Oxygen <=> 3-Carboxy-cis,cis-muconate (R01631, EC 1.13.11.3). Catalysed by protocatechuate 3,4-dioxygenase, alpha subunit: pcaG (G8758_12050); protocatechuate 3,4-dioxygenase, beta subunit: pcaH (G8758_12045).
- 2-Carboxy-2,5-dihydro-5-oxofuran-2-acetate <=> 2-Oxo-2,3-dihydrofuran-5-acetate. 2-Carboxy-2,5-dihydro-5-oxofuran-2-acetate <=> 2-Oxo-2,3-dihydrofuran-5-acetate + CO2 (R03470, EC 4.1.1.44). Catalysed by 4-carboxymuconolactone decarboxylase: pcaC (G8758_12065); 3-oxoadipate enol-lactonase / 4-carboxymuconolactone decarboxylase: G8758_12060.
- Parapyruvate => Pyruvate. Parapyruvate <=> 2 Pyruvate (R00008, EC 4.1.3.17). Catalysed by 4-hydroxy-4-methyl-2-oxoglutarate aldolase: G8758_04025.
- 3-Oxopimeloyl-CoA => Glutaryl-CoA. 3-Oxopimeloyl-CoA + CoA <=> Glutaryl-CoA + Acetyl-CoA (R05586, EC 2.3.1.16). Catalysed by acetyl-CoA acyltransferase: G8758_05730.
- Glutaryl-CoA => Crotonoyl-CoA. Glutaryl-CoA + Electron-transferring flavoprotein <=> Crotonoyl-CoA + Reduced electron-transferring flavoprotein + CO2 (R02488, EC 1.3.8.6). Catalysed by glutaryl-CoA dehydrogenase: G8758_03065.
- Crotonoyl-CoA => (S)-3-Hydroxybutanoyl-CoA. (S)-3-Hydroxybutanoyl-CoA <=> Crotonoyl-CoA + H2O (R03026, EC 4.2.1.17). Catalysed by enoyl-CoA hydratase: G8758_15755.
- Acetoacetyl-CoA => Acetyl-CoA. 2 Acetyl-CoA <=> CoA + Acetoacetyl-CoA (R00238, EC 2.3.1.16, 2.3.1.9). Catalysed by acetyl-CoA C-acetyltransferase: G8758_05900; acetyl-CoA acyltransferase: G8758_05730.
- 4-Carboxy-4-hydroxy-2-oxoadipate <=> Oxaloacetate + Pyruvate (R00350, EC 4.1.3.17). Catalysed by 4-hydroxy-4-methyl-2-oxoglutarate aldolase: G8758_04025.
